Pathway: Autophagy - yeast - Kluyveromyces marxianus
KEGG pathway kmx04138
Organism: Kluyveromyces marxianus (Eukaryotes > Fungi > Ascomycetes > Saccharomycetes)
The steps and any description are KEGG's general ones. This genome's genes are matched to them by orthology.
Class: Cellular Processes > Transport and catabolism

Autophagy is a non-selective and bulk intracellular degradation system of eukaryotic cells and is highly conserved from yeast to human. In this process, the double-membrane vesicle, known as autophagosome, is formed and sequesters organelles or portions of cytosol. The autophagosome is subsequently fused with the vacuole for breakdown by resident hydrolases, and the resulting metabolites are delivered for reuse. In yeast, nutrient withdrawal is the primary stimulus that induces autophagy. Autophagy plays a central role in normal development and cell homeostasis of yeast.

[Interactions and regulation (reference wiring, genes placed by orthology)]
* RAS2 activates TPK2/TPK1.
* TPK2/TPK1 indirectly inhibits ATG1 and ATG13 by phosphorylation.
* ATG13 activates ATG9, ATG1 and the complex of ATG17 + ATG29.
* ATG1 activates ATG9 and ATG2 by phosphorylation.
* ATG1 activates ATG14.
* ATG2 activates ATG9 and ATG21/ATG18.
* ATG9 binds ATG23, ATG27 and ATG11.
* ATG9 activates ATG21/ATG18.
* ATG23 binds ATG27.
* ATG14 binds KLMA_70233 [ATG38] and VPS30.
* VPS30 binds VPS34.
* VPS34 activates 1-Phosphatidyl-D-myo-inositol by phosphorylation.
* KLMA_70233 [ATG38] binds VPS30 and VPS34.
* The complex of ATG17 + ATG29 activates ATG9.
* KOG1 binds TOR2.
* LST8 binds TOR2.
* The complex of ATG1 + SNF1 + SAK1 + ELM1 activates SNF1 by phosphorylation.
* SNF1 indirectly activates ATG1.
* ARP2 group (ARP2, ARP3, ARC15, ARC19, ARC18, ARC40, ARC35) activates ATG11.
* LCB1/LCB2 inhibits the complex of KOG1 + TOR2 + LST8.
* The complex of KOG1 + TOR2 + LST8 activates SCH9 by phosphorylation.
* The complex of KOG1 + TOR2 + LST8 inhibits ATG13 by phosphorylation.
* SCH9 inhibits SLT2 and RIM15.
* SLT2 inhibits TPK2/TPK1 by phosphorylation.
* RIM15 activates MSN2.
* RIM15 inhibits KLMA_40204 [UME6] by phosphorylation.
* KLMA_40204 [UME6] represses expression of ATG8.
* The complex of GCN2 + SUI2 + KOG1 + TOR2 + LST8 inhibits GCN2 by phosphorylation.
* GCN2 activates SUI2 by phosphorylation.
* SUI2 activates GCN4.
* The complex of TAP42 + KOG1 + TOR2 + LST8 + PPH21 activates TAP42 by phosphorylation.
* TAP42 activates PPH21.
* PPH21 indirectly inhibits ATG1 by dephosphorylation.
* TIP41 inhibits TAP42.
* The complex of ATG1 + PHO85 + PCL5 inhibits GCN4 by phosphorylation.
* ARG82 indirectly inhibits 1-Phosphatidyl-1D-myo-inositol 3-phosphate.
* 1-Phosphatidyl-1D-myo-inositol 3-phosphate activates ATG21/ATG18.
* VPS15 activates VPS34.
* YMR1 activates 1-Phosphatidyl-1D-myo-inositol 3-phosphate by dephosphorylation.
* KCS1 indirectly inhibits 1-Phosphatidyl-1D-myo-inositol 3-phosphate.
* ATG7 activates ATG12 and ATG8.
* ATG10 activates ATG12.
* ATG5 binds ATG12.
* ATG16 binds the complex of ATG5 + ATG12.
* The complex of ATG12 + ATG5 + ATG16 indirectly activates ATG8.
* The complex of ATG12 + ATG5 + ATG16 activates ATG3.
* ATG3 activates ATG8.
* ATG4 activates ATG8.
* ATG4 inhibits the complex of Phosphatidylethanolamine + ATG8.

[Genes]
* ATG22 (KLMA_10053): autophagy-related protein 22 [K06902]
* ARP2 (KLMA_10173): actin-related protein 2 [K17260]
* ATG12 (KLMA_10251): autophagy-related protein 12 [K08336]
* ATG27 (KLMA_10375): autophagy-related protein 27 [K21141]
* KOG1 (KLMA_10476): target of rapamycin complex 1 subunit KOG1 [K07204]
* LCB1 (KLMA_10498): serine palmitoyltransferase 1 [K00654; EC 2.3.1.50]
* LCB2 (KLMA_10599): serine palmitoyltransferase 2 [K00654; EC 2.3.1.50]
* YKT6 (KLMA_10622): palmitoyltransferase YKT6 [K08516]
* ATG17 (KLMA_10625): autophagy-related protein 17 [K08329]
* TPK2 (KLMA_10642): cAMP-dependent protein kinase type 2 [K04345; EC 2.7.11.11]
* ATG21 (KLMA_10800): autophagy-related protein 21 [K17908]
* ATG5 (KLMA_20199): autophagy protein 5 [K08339]
* ARC40 (KLMA_20232): actin-related protein 2/3 complex subunit 1 [K05757]
* MON1 (KLMA_20270): vacuolar fusion protein MON1 [K20195]
* RIM15 (KLMA_20301): serine/threonine-protein kinase RIM15 [K12767; EC 2.7.11.36]
* ARC35 (KLMA_20394): actin-related protein 2/3 complex subunit 2 [K05758]
* ATG18 (KLMA_20474): autophagy-related protein 18 [K17908]
* LST8 (KLMA_20480): target of rapamycin complex subunit LST8 [K08266]
* ATG16 (KLMA_20649): autophagy protein 16 [K08340]
* SAK1 (KLMA_20700): serine/threonine-protein kinase PAK1 [K21157; EC 2.7.11.1]
* ATG14 (KLMA_20709): autophagy-related protein 14 [K08335]
* CCZ1 (KLMA_20715): vacuolar fusion protein CCZ1 [K21156]
* TOR2 (KLMA_30046): serine/threonine-protein kinase TOR2 [K07203; EC 2.7.11.1]
* ARP3 (KLMA_30048): actin-related protein 3 [K18584]
* PEP5 (KLMA_30081): vacuolar membrane protein PEP5 [K20179]
* ATG1 (KLMA_30321): serine/threonine-protein kinase ATG1 [K08269; EC 2.7.11.1]
* VTI1 (KLMA_30336): t-SNARE VTI1 [K08493]
* VPS41 (KLMA_30373): vacuolar protein sorting-associated protein 41 [K20184]
* GCN2 (KLMA_30413): serine/threonine-protein kinase GCN2 [K16196; EC 2.7.11.1]
* ATG29 (KLMA_30451): autophagy-related protein 29 [K21143]
* ATG15 (KLMA_30505): putative lipase ATG15 [K17900; EC 3.1.1.3]
* SEC18 (KLMA_30551): vesicular-fusion protein SEC18 [K06027; EC 3.6.4.6]
* SNF1 (KLMA_30582): carbon catabolite-derepressing protein kinase [K12761; EC 2.7.11.1]
* KLMA_30673: vacuolar morphogenesis protein 7 [K08502]
* VPS8 (KLMA_40027): vacuolar protein sorting-associated protein 8 [K20178]
* KLMA_40204: transcriptional regulatory protein UME6 [K09243]
* MSN2 (KLMA_40315): hypothetical protein [K09468]
* ELM1 (KLMA_40316): serine/threonine protein kinase family protein [K16314; EC 2.7.11.1]
* ATG7 (KLMA_40433): autophagy-related protein 7 [K08337]
* VPS33 (KLMA_40466): vacuolar protein sorting-associated protein 33 [K20182]
* ATG13 (KLMA_40473): autophagy-related protein 13 [K08331]
* SCH9 (KLMA_40480): serine/threonine-protein kinase SCH9 [K19800; EC 2.7.11.1]
* VAM6 (KLMA_40521): vacuolar morphogenesis protein 6 [K20183]
* VPS30 (KLMA_50047): vacuolar protein sorting-associated protein 30 [K08334]
* ATG23 (KLMA_50185): autophagy-related protein 23 [K17909]
* KCS1 (KLMA_50238): inositol hexakisphosphate kinase 1 [K07756; EC 2.7.4.21]
* TPK1 (KLMA_50248): cAMP-dependent protein kinase type 3 [K04345; EC 2.7.11.11]
* ARC18 (KLMA_50273): actin-related protein 2/3 complex subunit 3 [K05756]
* GCN4 (KLMA_50398): general control protein GCN4 [K09464]
* PEP3 (KLMA_50524): vacuolar membrane protein PEP3 [K20181]
* ARG82 (KLMA_50536): inositol polyphosphate multikinase [K00915; EC 2.7.1.140, 2.7.1.151]
* VPS34 (KLMA_50575): phosphatidylinositol 3-kinase VPS34 [K00914; EC 2.7.1.137]
* ATG4 (KLMA_50615): probable cysteine protease ATG4 [K08342; EC 3.4.22.-]
* ATG2 (KLMA_50633): autophagy-related protein 2 [K17906]
* ARC19 (KLMA_60156): actin-related protein 2/3 complex subunit 4 [K05755]
* VPS45 (KLMA_60344): vacuolar protein sorting-associated protein 45 [K12479]
* PHO85 (KLMA_60387): negative regulator of the PHO system [K06655; EC 2.7.11.22]
* VPS16 (KLMA_60397): vacuolar protein sorting-associated protein 16 [K20180]
* ATG3 (KLMA_60454): autophagy-related protein 3 [K08343]
* PPH21 (KLMA_60499): serine/threonine-protein phosphatase PP2A-1 catalytic subunit [K04382; EC 3.1.3.16]
* PEP4 (KLMA_70025): saccharopepsin [K01381; EC 3.4.23.25]
* YMR1 (KLMA_70102): phosphoinositide 3-phosphatase [K18083; EC 3.1.3.64, 3.1.3.95]
* SEC17 (KLMA_70106): vesicular-fusion protein SEC17 [K15296]
* TIP41 (KLMA_70116): type 2A phosphatase activator TIP41 [K17607]
* ARC15 (KLMA_70174): actin-related protein 2/3 complex subunit 5 [K05754]
* KLMA_70233: uncharacterized protein [K21145]
* ATG9 (KLMA_70236): autophagy-related protein 9 [K17907]
* SLT2 (KLMA_70325): mitogen-activated protein kinase SLT2/MPK1 [K04464; EC 2.7.11.24]
* VPS15 (KLMA_70326): serine/threonine-protein kinase VPS15 [K08333; EC 2.7.11.1]
* ATG11 (KLMA_70337): autophagy-related protein 11 [K08330]
* PCL5 (KLMA_70375): PHO85 cyclin-5 [K21197]
* AVT3 (KLMA_70424): vacuolar amino acid transporter 3 [K14209]
* PRB1 (KLMA_80029): proteinase YSCB [K01336; EC 3.4.21.48, 3.4.21.-]
* YPT7 (KLMA_80039): GTP-binding protein YPT7 [K07897; EC 3.6.5.2]
* SUI2 (KLMA_80057): eukaryotic translation initiation factor 2 subunit alpha [K03237]
* RAS2 (KLMA_80228): hypothetical protein [K07827]
* AVT4 (KLMA_80233): vacuolar amino acid transporter 4 [K14209]
* VAM3 (KLMA_80235): syntaxin VAM3 [K21155]
* TAP42 (KLMA_80253): type 2A phosphatase-associated protein 42 [K17606]
* VPS3 (KLMA_80271): vacuolar protein sorting-associated protein 3 [K20177]
* ATG8 (KLMA_80372): autophagy-related protein 8 [K08341]
* ATG10 (KLMA_80409): autophagy-related protein 10 [K08338]
